Rickettsia conorii subsp. heilongjiangensis Sendai-58

Carbohydrate-active enzymes of this genome, by CAZy family (locus or protein name [GenBank protein]).
Taxonomy ID: 226665
Lineage: cellular organisms; Bacteria; Pseudomonadati; Pseudomonadota; Alphaproteobacteria; Rickettsiales; Rickettsiaceae; Rickettsieae; Rickettsia; spotted fever group; Rickettsia conorii
Glycoside Hydrolases (GH) in 4 proteins; GlycosylTransferases (GT) in 12 proteins; Carbohydrate Esterases (CE) in 1 proteins

GH3 (1): RHSENDAI58_05590 [BBM95434.1]
GH23 (1): RHSENDAI58_02940 [BBM94985.1]
GH24 (1): RHSENDAI58_06570 (fragment) [BBM95614.1]
GHnc (1): RHSENDAI58_03790 [BBM95131.1]
GT2 (2): RHSENDAI58_01585 [BBM94740.1]; RHSENDAI58_03295 [BBM95052.1]
GT2+GT2 (1): RHSENDAI58_02490 [BBM94907.1]
GT4 (2): RHSENDAI58_03070 [BBM95010.1]; RHSENDAI58_02510 [BBM94911.1]
GT19 (1): RHSENDAI58_02380 [BBM94887.1]
GT28 (1): RHSENDAI58_03015 [BBM94998.1]
GT30 (1): RHSENDAI58_00655 [BBM94576.1]
GT51 (2): RHSENDAI58_01360 [BBM94706.1]; RHSENDAI58_06300 [BBM95571.1]
GT119 (2): RHSENDAI58_02065 [BBM94823.1]; RHSENDAI58_03010 [BBM94997.1]
CE11 (1): RHSENDAI58_01840 [BBM94786.1]